MapMan bin: Vesicle trafficking > multi-pathway trafficking regulation > vesicle tethering > Golgin-mediated tethering > golgin (GRIP)
Species: Marchantia polymorpha
Database: MapMan bin assignment (MapMan store resource 538)
Identifier: 22.5.2.10.1
Parent bin: Vesicle trafficking > multi-pathway trafficking regulation > vesicle tethering > Golgin-mediated tethering

Genes assigned to this bin (1):
- mapoly0179s0009
